2697500.4 (emmamglass/ProbioticsAndWomensHealth): genome-scale metabolic model of Bhargavaea massiliensis
File 2697500.4.sbml in the GitHub repository emmamglass/ProbioticsAndWomensHealth.

The model has 1246 reactions, 1277 metabolites and 1060 genes. Metabolites by compartment: cytosol 1229, extracellular 48.
The model file names no subsystems; reactions are grouped by the subsystem or pathway that their identifiers have in BiGG, VMH, KEGG or MetaCyc, so a group may be only a fragment of its pathway.

Subsystems (reactions, genes):
- Reactions with no subsystem: 111, 138
- Purine metabolism: 86, 102
- Pyrimidine metabolism: 72, 66
- Exchange and demand reactions: 49, 0
- Fatty acid biosynthesis: 40, 30
- Transport: 40, 0
- Arginine and proline metabolism: 38, 46
- Porphyrin and chlorophyll metabolism: 35, 39
- Glycine, serine and threonine metabolism: 33, 47
- Cysteine and methionine metabolism: 32, 36
- Glycolysis / Gluconeogenesis: 27, 43
- Alanine, aspartate and glutamate metabolism: 22, 34
- Valine, leucine and isoleucine degradation: 22, 26
- Ubiquinone and other terpenoid-quinone biosynthesis: 20, 21
- Pentose phosphate pathway: 19, 33
- Nicotinate and nicotinamide metabolism: 19, 28
- Phenylalanine, tyrosine and tryptophan biosynthesis: 19, 29
- Amino sugar and nucleotide sugar metabolism: 19, 26
- Fatty acid elongation: 19, 9
- Glycerophospholipid metabolism: 18, 22
- Valine, leucine and isoleucine biosynthesis: 17, 11
- Pantothenate and CoA biosynthesis: 16, 18
- Phenylalanine metabolism: 16, 36
- Histidine metabolism: 15, 21
- One carbon pool by folate: 15, 15
- Tryptophan metabolism: 15, 19
- Folate biosynthesis: 14, 14
- Lysine biosynthesis: 13, 25
- Citrate cycle (TCA cycle): 13, 18
- Terpenoid backbone biosynthesis: 13, 15
- Glyoxylate and dicarboxylate metabolism: 12, 30
- Benzoate degradation: 12, 15
- Methane metabolism: 12, 13
- Pyruvate metabolism: 11, 33
- Starch and sucrose metabolism: 11, 11
- Fatty Acid Degradation: 10, 23
- Thiamine metabolism: 10, 13
- Riboflavin metabolism: 10, 13
- Drug metabolism - other enzymes: 10, 16
- Fructose and mannose metabolism: 9, 12
- Chlorocyclohexane and chlorobenzene degradation: 9, 7
- beta-Alanine metabolism: 9, 10
- Selenocompound metabolism: 8, 28
- Glutathione metabolism: 8, 9
- Vitamin B6 metabolism: 7, 6
- Glycerolipid metabolism: 7, 16
- Limonene and pinene degradation: 7, 10
- Peptidoglycan biosynthesis: 7, 11
- Chloroalkane and chloroalkene degradation: 7, 7
- Sulfur metabolism: 6, 12
- Glucosinolate biosynthesis: 6, 1
- Galactose metabolism: 6, 4
- Butanoate metabolism: 5, 6
- Biotin metabolism: 5, 5
- Pentose and glucuronate interconversions: 5, 7
- Tyrosine metabolism: 5, 5
- Propanoate metabolism: 5, 5
- Steroid hormone biosynthesis: 5, 2
- Nitrogen metabolism: 4, 9
- D-Glutamine and D-glutamate metabolism: 4, 5
- Cyanoamino acid metabolism: 4, 6
- Toluene degradation: 4, 3
- Streptomycin biosynthesis: 4, 5
- Monoterpenoid biosynthesis: 4, 1
- Caprolactam degradation: 3, 5
- D-Alanine metabolism: 3, 5
- Synthesis and degradation of ketone bodies: 3, 5
- Aminobenzoate degradation: 3, 7
- fatty acid beta-oxidation II (peroxisome): 3, 9
- Steroid degradation: 3, 4
- Fluorobenzoate degradation: 3, 3
- Drug metabolism - cytochrome P450: 3, 2
- Inositol phosphate metabolism: 3, 2
- Geraniol degradation: 3, 3
- alpha-Linolenic acid metabolism: 3, 2
- Lysine degradation: 3, 2
- molybdenum cofactor biosynthesis: 2, 5
- Phenylpropanoid biosynthesis: 2, 5
- Butirosin and neomycin biosynthesis: 2, 4
- Aminoacyl-tRNA biosynthesis: 2, 7
- Carbon fixation in photosynthetic organisms: 2, 7
- Arachidonic acid metabolism: 2, 3
- Primary bile acid biosynthesis: 2, 1
- Taurine and hypotaurine metabolism: 2, 3
- Lipoic acid metabolism: 2, 3
- Naphthalene degradation: 2, 2
- Styrene degradation: 2, 4
- Tropane, piperidine and pyridine alkaloid biosynthesis: 2, 1
- Lipopolysaccharide biosynthesis: 2, 2
- Xylene degradation: 2, 1
- Steroid biosynthesis: 2, 1
- D-Arginine and D-ornithine metabolism: 2, 1
- capsaicin biosynthesis: 2, 0
- pyruvate fermentation to acetate and lactate I: 1, 10
- superpathway of cytosolic glycolysis (plants), pyruvate dehydrogenase and TCA cycle: 1, 5
- glycerol degradation V: 1, 4
- Biosynthesis of unsaturated fatty acids: 1, 9
- cyanate degradation: 1, 4
- acetyl-CoA fermentation to butanoate II: 1, 2
- superpathway of seleno-compound metabolism: 1, 4
- Carbon fixation pathways in prokaryotes: 1, 1
- Biosynthesis of ansamycins: 1, 6
- Ascorbate and aldarate metabolism: 1, 2
- Nitrotoluene degradation: 1, 2
- citrate lyase activation: 1, 1
- base-degraded thiamine salvage: 1, 1
- beta-alanine biosynthesis II: 1, 3
- Metabolism of xenobiotics by cytochrome P450: 1, 2
- Retinol metabolism: 1, 2
- Ether lipid metabolism: 1, 2
- Ethylbenzene degradation: 1, 2
- unsaturated, even numbered fatty acid beta-oxidation: 1, 1
- Glycosphingolipid biosynthesis - ganglio series: 1, 1
- Biosynthesis of 12-, 14- and 16-membered macrolides: 1, 1
- Puromycin biosynthesis: 1, 1
- S-methyl-5'-thioadenosine degradation III: 1, 1
- Penicillin and cephalosporin biosynthesis: 1, 1
- C5-Branched dibasic acid metabolism: 1, 2
- Sphingolipid metabolism: 1, 3
- N-Glycan biosynthesis: 1, 1
- superpathway of ergosterol biosynthesis I: 1, 1
- enterobacterial common antigen biosynthesis: 1, 1
- oleoresin monoterpene volatiles biosynthesis: 1, 0
- nitrate reduction I (denitrification): 1, 0
- superpathway of fatty acid biosynthesis initiation (E. coli): 1, 0
- 9-decynoate biosynthesis: 1, 0
- L-lysine biosynthesis I: 1, 0
- iron reduction and absorption: 1, 0
- rubber biosynthesis: 1, 0
- poly(ribitol phosphate) wall teichoic acid biosynthesis I (B. subtilis): 1, 0
- assimilatory sulfate reduction II: 1, 0
- hydrogen production I: 1, 0
- L-methionine biosynthesis IV (archaea): 1, 0
- nitrite-dependent anaerobic methane oxidation: 1, 0

Biomass reaction Biomass Reaction: 0.4 Protein biosynthesis + 0.15 RNA transcription + 0.05 DNA replication + 0.05 Lipid + 0.2 Cell Wall polymer + 0.2 Cofactor Pool + 20 H2O + 20 ATP => Biomass + 20 ADP + 20 Phosphate